A KEGG organism pathway
Organism: Ottowia oryzae (Prokaryotes > Bacteria > Betaproteobacteria > Ottowia)
Projected from a reference pathway through KEGG orthologs, so not all of it need apply to this organism.

## Genes
* C6570_13295: ribonuclease III [K03685; EC 3.1.26.3]
* C6570_07775: oligoribonuclease [K13288; EC 3.1.-.-]

The pathway described above: Ribosome biogenesis in eukaryotes - Ottowia oryzae
KEGG pathway otk03008
Class: Genetic Information Processing > Translation

Ribosomes are the cellular factories responsible for making proteins. In eukaryotes, ribosome biogenesis involves the production and correct assembly of four rRNAs and about 80 ribosomal proteins. It requires hundreds of factors not present in the mature particle. In the absence of these proteins, ribosome biogenesis is stalled and cell growth is terminated even under optimal growth conditions. The primary pre-rRNA transcript is assembled into the 90S pre-ribosome, which contains both 40S and 60S assembly factors. Within this complex, the pre-rRNA is cleaved. pre-60S ribosomes are subjected to several sequential processing steps in the nucleoplasm involving numerous assembly intermediates before it is exported to the cytoplasm and matured into the 60S ribosomal subunit. The pre-40S ribosome is matured to the small ribosomal subunit in the cytoplasm by cleavage.
